Protein biosynthesis > organelle machinery
Solanum lycopersicum, MapMan bin assignment (MapMan store resource 539)

Identifier: 17.6
Parent bin: Protein biosynthesis
Child terms with annotated genes: Protein biosynthesis > organelle machinery > mitochondrial ribosome biogenesis (138); Protein biosynthesis > organelle machinery > plastidial ribosome biogenesis (111); Protein biosynthesis > organelle machinery > translation initiation (6); Protein biosynthesis > organelle machinery > translation elongation (10); Protein biosynthesis > organelle machinery > translation termination (7); Protein biosynthesis > organelle machinery > peptide deformylation (2)

Protein biosynthesis > organelle machinery > mitochondrial ribosome biogenesis (138):
LOC100037517, LOC101243850, LOC101244401, LOC101244556, LOC101246906, LOC101247004, LOC101248347, LOC101248615, LOC101248704, LOC101248877, LOC101248990, LOC101249096, LOC101249313, LOC101250359, LOC101250372, LOC101250490, LOC101250551, LOC101250850, LOC101250896, LOC101251184, LOC101251263, LOC101251273, LOC101251434, LOC101251545, LOC101251903,
LOC101252347, LOC101252646, LOC101252799, LOC101252970, LOC101253100, LOC101253561, LOC101254078, LOC101255363, LOC101256066, LOC101256335, LOC101256642, LOC101256669, LOC101256839, LOC101257127, LOC101257149, LOC101257366, LOC101257607, LOC101257990, LOC101258511, LOC101258871, LOC101259499, LOC101259522, LOC101260982, LOC101261632, LOC101261681,
LOC101261898, LOC101262501, LOC101263326, LOC101263560, LOC101263844, LOC101264655, LOC101264817, LOC101265514, LOC101265721, LOC101266363, LOC101266474, LOC101267373, LOC101267936, LOC101268212, rps16, Solyc00g021640, Solyc00g500100, Solyc00g500103, Solyc00g500113, Solyc00g500117, Solyc00g500228, Solyc00g500245, Solyc00g500260, Solyc00g500273, Solyc00g500274,
Solyc00g500309, Solyc00g500312, Solyc00g500351, Solyc00g500362, Solyc01g009850, Solyc01g058530, Solyc01g090693, Solyc01g098030, Solyc02g062910, Solyc02g068770, Solyc02g069840, Solyc02g079820, Solyc02g085650, Solyc02g090647, Solyc03g063770, Solyc03g112190, Solyc03g119380, Solyc04g008800, Solyc04g009140, Solyc04g010100, Solyc04g014390, Solyc04g016390, Solyc04g079380, Solyc05g012250, Solyc05g045760,
Solyc05g045780, Solyc05g045820, Solyc05g045920, Solyc06g008140, Solyc07g008270, Solyc07g025200, Solyc07g045390, Solyc08g006840, Solyc08g074700, Solyc08g075410, Solyc08g075720, Solyc09g015860, Solyc09g050040, Solyc10g038060, Solyc10g054060, Solyc10g080070, Solyc11g010180, Solyc11g030940, Solyc11g043190, Solyc11g063600, Solyc11g068490, Solyc12g035810, Solyc12g038985, Solyc12g042700, Solyc12g042720,
yp_009430441.1, yp_009430442.1, yp_009430443.1, yp_009430445.1, yp_009430446.1, yp_009430456.1, yp_009430457.1, yp_009430458.1, yp_009430466.1, yp_009430469.1, yp_009430471.1, yp_009430475.1, yp_009430476.1

Protein biosynthesis > organelle machinery > plastidial ribosome biogenesis (111):
- LOC101250602 (uncharacterized LOC101250602)
- LOC101255358 (small ribosomal subunit protein uS5c)
- LOC101247851 (small ribosomal subunit protein bS1c)
- rpl32 (ribosomal protein L32)
- LOC544268 (chloroplast-specific ribosomal protein)
- rps2 (ribosomal protein S2)
- Solyc00g500034
- rpl20 (ribosomal protein L20)
- Solyc01g017530
- LOC101252093 (DAR GTPase 3, chloroplastic)
- rpl14 (ribosomal protein L14)
- LOC101247532 (large ribosomal subunit protein uL3c)
- LOC101252000 (large ribosomal subunit protein bL35c)
- LOC101244648 (large ribosomal subunit protein uL29c-like)
- LOC101266581 (uncharacterized LOC101266581)
- LOC101256124 (large ribosomal subunit protein uL1c)
- rps15 (ribosomal protein S15)
- Solyc00g500207
- Solyc09g050064
- Solyc06g072470
- Solyc00g500075
- Solyc00g500320
- Solyc00g500134
- Solyc04g080630
- LOC101250047 (protein PALE CRESS, chloroplastic)
- LOC101262330 (uncharacterized exonuclease domain-containing protein At3g15140)
- LOC101268810 (probable ribosome-binding factor A, chloroplastic)
- Solyc11g068820
- LOC101248838 (small ribosomal subunit protein bS21c)
- Solyc11g063720
- LOC101259190 (large ribosomal subunit protein bL34c)
- rps16
- LOC101258785 (large ribosomal subunit protein bL28c)
- Solyc03g120630
- Solyc00g500060
- LOC101246947 (endoribonuclease YbeY-like)
- rpl36 (ribosomal protein L36)
- LOC101261433 (large ribosomal subunit protein uL24c)
- rps11 (ribosomal protein S11)
- LOC101255295 (large ribosomal subunit protein uL15c)
- LOC101249844 (small ribosomal subunit protein bS6c alpha)
- LOC101254712 (large ribosomal subunit protein uL4c)
- LOC101247453 (ribonuclease II, chloroplastic/mitochondrial)
- rpl33 (ribosomal protein L33)
- rps8 (ribosomal protein S8)
- Solyc00g500076
- Solyc12g035850
- LOC101252943 (large ribosomal subunit protein bL12c)
- LOC101268172 (Ribonuclease III)
- LOC101250331 (large ribosomal subunit protein uL5c)
- Solyc03g013610
- rpl16 (ribosomal protein L16)
- LOC101267706 (small ribosomal subunit biogenesis GTPase RsgA 1, mitochondrial)
- LOC101254999 (small ribosomal subunit protein bTHXc)
- LOC101250874 (50S ribosomal protein L18, chloroplastic)
- LOC101258952 (small ribosomal subunit protein cS23)
- Solyc00g180440
- Solyc09g050063
- LOC101250811 (large ribosomal subunit protein bL21c)
- LOC101245144 (30S ribosomal protein S1)
- rps3 (ribosomal protein S3)
- LOC101245346 (small ribosomal subunit protein bS21c)
- LOC101259205 (large ribosomal subunit protein cL37 alpha)
- LOC101252938 (plastid-specific 50S ribosomal protein 5-like)
- q2mi58
- Solyc11g063660
- LOC101244642 (50S ribosomal protein L13, chloroplastic)
- Solyc11g063440
- LOC101259181 (uncharacterized LOC101259181)
- LOC101246627 (large ribosomal subunit protein cL38)
- Solyc07g062190
- Solyc04g079790
- LOC101248722 (small ribosomal subunit protein uS10c)
- LOC101249357 (uncharacterized LOC101249357)
- q2mi59
- Solyc00g500143
- LOC101262888 (large ribosomal subunit protein bL9c)
- Solyc00g500291
- LOC101261139 (small ribosomal subunit protein bS20c)
- Solyc00g500030
- LOC101267247 (large ribosomal subunit protein bL17c)
- LOC101250594 (uncharacterized LOC101250594)
- rps4 (ribosomal protein S4)
- rpl22 (ribosomal protein L22)
- q2mic2
- Solyc00g500051
- LOC101245116 (uncharacterized LOC101245116)
- LOC101258337 (RAP domain-containing protein, chloroplastic)
- Solyc00g500212
- LOC101256669 (large ribosomal subunit protein uL10c)
- rps18 (ribosomal protein S18)
- LOC101266952 (large ribosomal subunit protein bL17c)
- Solyc00g500204
- Solyc09g015330
- LOC101253247 (large ribosomal subunit protein bL12c)
- LOC101248086 (50S ribosomal protein L6, chloroplastic)
- Solyc00g500155
- LOC101255964 (small ribosomal subunit protein cS23-like)
- rps14
- Solyc00g500055
- Solyc00g500031
- Solyc00g500137
- Solyc00g500022
- LOC101245574 (large ribosomal subunit protein bL19cy)
- Solyc00g500156
- q2mi54
- Solyc09g015310
- rps19
- RES (DEAD-box ATP-dependent RNA helicase 39)
- LOC101260136 (30S ribosomal protein S13)
- Solyc01g017085

Protein biosynthesis > organelle machinery > translation initiation (6):
LOC101261082, LOC101244815, LOC101266248, infA, LOC101248589, LOC101254504

Protein biosynthesis > organelle machinery > translation elongation (10):
- ER49 (ethylene-responsive elongation factor EF-Ts precursor)
- LOC101245244 (elongation factor Tu, chloroplastic)
- LOC101245558 (polyprotein of EF-Ts, chloroplastic)
- LOC101245683 (elongation factor G, chloroplastic)
- LOC101255201 (elongation factor Tu, mitochondrial)
- LOC101263649 (uncharacterized LOC101263649)
- LOC101268512 (elongation factor Tu, mitochondrial)
- Solyc01g044490
- Solyc01g090690
- Solyc06g071790

Protein biosynthesis > organelle machinery > translation termination (7):
LOC101257065, LOC101257624, LOC101256123, LOC101257700, LOC101247467, LOC101268238, LOC101244063

Protein biosynthesis > organelle machinery > peptide deformylation (2):
PDF1B PDF1A
